# Lipid metabolism > fatty acid biosynthesis > acetyl-CoA generation > plastidial pyruvate dehydrogenase complex

Organism: Acer truncatum
Source: MapMan bin assignment (PLAZA 5.0)

Lipid metabolism > fatty acid biosynthesis > acetyl-CoA generation > plastidial pyruvate dehydrogenase complex > E1 pyruvate dehydrogenase subcomplex (3):
Atru.chr10.1195, Atru.chr9.1849, Atru.chr5.767

Lipid metabolism > fatty acid biosynthesis > acetyl-CoA generation > plastidial pyruvate dehydrogenase complex > dihydrolipoamide acetyltransferase component E2 (3):
Atru.chr13.1803 Atru.chr13.1822 Atru.chr11.1284

Lipid metabolism > fatty acid biosynthesis > acetyl-CoA generation > plastidial pyruvate dehydrogenase complex > dihydrolipoamide dehydrogenase component E3 (1):
Atru.chr4.2982

Identifier: 5.1.2.2
Parent bin: Lipid metabolism > fatty acid biosynthesis > acetyl-CoA generation
Child terms with annotated genes: Lipid metabolism > fatty acid biosynthesis > acetyl-CoA generation > plastidial pyruvate dehydrogenase complex > E1 pyruvate dehydrogenase subcomplex (3); Lipid metabolism > fatty acid biosynthesis > acetyl-CoA generation > plastidial pyruvate dehydrogenase complex > dihydrolipoamide acetyltransferase component E2 (3); Lipid metabolism > fatty acid biosynthesis > acetyl-CoA generation > plastidial pyruvate dehydrogenase complex > dihydrolipoamide dehydrogenase component E3 (1)
